Ubiquinone and other terpenoid-quinone biosynthesis - Methylibium sp. Pch-M
KEGG pathway metp00130
Organism: Methylibium sp. Pch-M (Prokaryotes > Bacteria > Betaproteobacteria > Methylibium)
The steps and any description are KEGG's general ones. This genome's genes are matched to them by orthology.
Only part of this genome's gene assignments is listed here.
Class: Metabolism > Metabolism of cofactors and vitamins

Ubiquinone (UQ), also called coenzyme Q, and plastoquinone (PQ) are electron carriers in oxidative phosphorylation and photosynthesis, respectively. The quinoid nucleus of ubiquinone is derived from the shikimate pathway; 4-hydroxybenzoate is directly formed from chorismate in bacteria, while it can be formed from either chorismate or tyrosine in yeast. The following biosynthesis of terpenoid moiety involves reactions of prenylation, decarboxylation, and three hydroxylations alternating with three methylations. The order of these reactions are somewhat different between bacteria and yeast. Phylloquinone (vitamin K1), menaquinone (vitamin K2), and tocopherol (vitamin E) are fat-soluble vitamins. Phylloquinone is a compound present in all photosynthetic plants serving as a cofactor for photosystem I-mediated electron transport. Menaquinone is an obligatory component of the electron-transfer pathway in bacteria.

## Ubiquinone biosynthesis, prokaryotes, chorismate (+ polyprenyl-PP) => ubiquinol (module M00117, partly present)
1) Chorismate <=> 4-Hydroxybenzoate. 4-Hydroxybenzoate + Pyruvate <=> Chorismate (R01302, EC 4.1.3.40). Catalysed by chorismate lyase / 3-hydroxybenzoate synthase: C1M51_01600.
2) 4-Hydroxybenzoate + all-trans-Polyprenyl diphosphate => 4-Hydroxy-3-polyprenylbenzoate. all-trans-Polyprenyl diphosphate + 4-Hydroxybenzoate <=> 4-Hydroxy-3-polyprenylbenzoate + Diphosphate (R05000, EC 2.5.1.39). Catalysed by 4-hydroxybenzoate polyprenyltransferase: C1M51_08600.
3) 4-Hydroxy-3-polyprenylbenzoate => 2-Polyprenylphenol. 2-Polyprenylphenol + CO2 <=> 4-Hydroxy-3-polyprenylbenzoate (R04985, EC 4.1.1.98). Catalysed by 4-hydroxy-3-polyprenylbenzoate decarboxylase: C1M51_14060; flavin prenyltransferase: C1M51_11765.
4) 2-Polyprenylphenol => 2-Polyprenyl-6-hydroxyphenol. Reaction R08768.
5) 2-Polyprenyl-6-hydroxyphenol => 2-Polyprenyl-6-methoxyphenol. 2-Polyprenyl-6-hydroxyphenol + S-Adenosyl-L-methionine <=> 2-Polyprenyl-6-methoxyphenol + S-Adenosyl-L-homocysteine (R08769, EC 2.1.1.222). Catalysed by 2-polyprenyl-6-hydroxyphenyl methylase / 3-demethylubiquinone-9 3-methyltransferase: C1M51_16475.
6) 2-Polyprenyl-6-methoxyphenol => 2-Methoxy-6-all-trans-polyprenyl-1,4-benzoquinol. Reaction R12658.
7) 2-Methoxy-6-all-trans-polyprenyl-1,4-benzoquinol => 5-Methoxy-2-methyl-3-(all-trans-polyprenyl)benzene-1,4-diol. S-Adenosyl-L-methionine + 2-Methoxy-6-all-trans-polyprenyl-1,4-benzoquinol <=> S-Adenosyl-L-homocysteine + 5-Methoxy-2-methyl-3-(all-trans-polyprenyl)benzene-1,4-diol (R09737, EC 2.1.1.201). Catalysed by demethylmenaquinone methyltransferase / 2-methoxy-6-polyprenyl-1,4-benzoquinol methylase: C1M51_01590, C1M51_03220.
8) 5-Methoxy-2-methyl-3-(all-trans-polyprenyl)benzene-1,4-diol => 3-Demethylubiquinol. 5-Methoxy-2-methyl-3-(all-trans-polyprenyl)benzene-1,4-diol + Reduced acceptor + Oxygen <=> 3-Demethylubiquinol + Acceptor + H2O (R12067, EC 1.14.99.60). Catalysed by 3-demethoxyubiquinol 3-hydroxylase: C1M51_05230.
9) 3-Demethylubiquinol => Ubiquinol. S-Adenosyl-L-methionine + 3-Demethylubiquinol <=> S-Adenosyl-L-homocysteine + Ubiquinol (R12657, EC 2.1.1.64). Catalysed by 2-polyprenyl-6-hydroxyphenyl methylase / 3-demethylubiquinone-9 3-methyltransferase: C1M51_16475.

## Further reactions
  Demethylmenaquinol => Menaquinol. Demethylmenaquinol + S-Adenosyl-L-methionine <=> Menaquinol + S-Adenosyl-L-homocysteine (R09736, EC 2.1.1.163). Catalysed by demethylmenaquinone methyltransferase / 2-methoxy-6-polyprenyl-1,4-benzoquinol methylase: C1M51_01590, C1M51_03220.
  Phylloquinone => Phylloquinol. Phylloquinone + NADH + H+ <=> Phylloquinol + NAD+ (R03816, EC 1.6.5.2). Catalysed by NAD(P)H dehydrogenase (quinone): C1M51_06425; NAD(P)H dehydrogenase (quinone): C1M51_14300, C1M51_14665.
  Links 2-Polyprenyl-3-methyl-6-methoxy-1,4-benzoquinone and 2-Polyprenyl-3-methyl-5-hydroxy-6-methoxy-1,4-benzoquinone. 2-Polyprenyl-3-methyl-6-methoxy-1,4-benzoquinone + Reduced acceptor + Oxygen <=> 2-Polyprenyl-3-methyl-5-hydroxy-6-methoxy-1,4-benzoquinone + Acceptor + H2O (R08775, EC 1.14.13.-). Catalysed by 3-demethoxyubiquinol 3-hydroxylase: C1M51_05230.
  Menaquinone => Menaquinol. Menaquinone + H+ + NADH <=> Menaquinol + NAD+ (R02964, EC 1.6.5.2). Catalysed by NAD(P)H dehydrogenase (quinone): C1M51_06425; NAD(P)H dehydrogenase (quinone): C1M51_14300, C1M51_14665.
  3-(4-Hydroxyphenyl)pyruvate => Homogentisate. 3-(4-Hydroxyphenyl)pyruvate + Oxygen <=> Homogentisate + CO2 (R02521, EC 1.13.11.27). Catalysed by 4-hydroxyphenylpyruvate dioxygenase: hppD (C1M51_10950).
  2-Polyprenyl-6-methoxy-1,4-benzoquinone + S-Adenosyl-L-methionine <=> 2-Polyprenyl-3-methyl-6-methoxy-1,4-benzoquinone + S-Adenosyl-L-homocysteine (R08774). Catalysed by demethylmenaquinone methyltransferase / 2-methoxy-6-polyprenyl-1,4-benzoquinol methylase: C1M51_01590, C1M51_03220.
